Pathway: ABC transporters - Flavobacterium album
KEGG pathway falb02010
Organism: Flavobacterium album (Prokaryotes > Bacteria > Bacteroidota > Flavobacterium)
The steps and any description are KEGG's general ones. This genome's genes are matched to them by orthology.
Class: Environmental Information Processing > Membrane transport

[Interactions and regulation (reference wiring, genes placed by orthology)]
  Orthophosphate is linked to the complex of HYN59_13970 [pstB] + HYN59_13975 [pstA] + pstC + HYN59_13985 [pstS] (relation type not given).
  Lipoprotein is linked to the complex of HYN59_11105 [lolD]/HYN59_15115 [lolD] + HYN59_01720 [lolC_E_F]/HYN59_03505 [lolC_E_F]/HYN59_15120 [lolC_E_F] (relation type not given).
  Lipopolysaccharide is linked to the complex of lptB + HYN59_09860 [lptG] + HYN59_12025 [lptF] (relation type not given).
  Phospholipid is linked to the complex of HYN59_01540 [mlaF]/HYN59_15300 [mlaF] + HYN59_01535 [mlaE]/HYN59_15295 [mlaE] + HYN59_10545 [mlaD]/HYN59_15305 [mlaD] (relation type not given).

[Genes]
  HYN59_10545: MCE family protein [K02067]
  HYN59_15305: MCE family protein [K02067]
  HYN59_01535: ABC transporter permease [K02066]
  HYN59_15295: ABC transporter permease [K02066]
  HYN59_01540: ABC transporter ATP-binding protein [K02065]
  HYN59_15300: ABC transporter ATP-binding protein [K02065]
  HYN59_13985: phosphate ABC transporter substrate-binding protein [K02040]
  pstC (HYN59_13980): phosphate ABC transporter permease subunit PstC [K02037]
  HYN59_13975: phosphate ABC transporter permease [K02038]
  HYN59_13970: phosphate ABC transporter ATP-binding protein [K02036; EC 7.3.2.1]
  HYN59_01720: transmembrane permease [K09808]
  HYN59_03505: ABC transporter permease [K09808]
  HYN59_15120: ABC transporter permease [K09808]
  HYN59_11105: lipoprotein-releasing system ATP-binding protein LolD [K09810; EC 7.6.2.-]
  HYN59_15115: ATP-binding protein [K09810; EC 7.6.2.-]
  HYN59_12025: permease [K07091]
  HYN59_09860: hypothetical protein [K11720]
  lptB (HYN59_08490): LPS export ABC transporter ATP-binding protein [K06861; EC 7.5.2.5]
  HYN59_02625: cell division protein FtsX [K09811]
  HYN59_17130: phosphonate ABC transporter ATP-binding protein [K09812]
  HYN59_09510: antibiotic ABC transporter ATP-binding protein [K11085; EC 7.5.2.6]
  HYN59_13850: ABC transporter [K18889]
